Chromatin organisation > post-translational histone modification > histone lysine methylation > COMPASS histone trimethylation complex
Lolium perenne, MapMan bin assignment (PLAZA 5.0)

Identifier: 12.3.3.1
Parent bin: Chromatin organisation > post-translational histone modification > histone lysine methylation
Child terms with annotated genes: Chromatin organisation > post-translational histone modification > histone lysine methylation > COMPASS histone trimethylation complex > component RBL (1); Chromatin organisation > post-translational histone modification > histone lysine methylation > COMPASS histone trimethylation complex > component WDR5 (2); Chromatin organisation > post-translational histone modification > histone lysine methylation > COMPASS histone trimethylation complex > auxiliary component S2Lb (1)

Chromatin organisation > post-translational histone modification > histone lysine methylation > COMPASS histone trimethylation complex > component RBL (1):
V3.Lp_chr6_0G9260

Chromatin organisation > post-translational histone modification > histone lysine methylation > COMPASS histone trimethylation complex > component WDR5 (2):
V3.Lp_chr2_0G6380, V3.Lp_chr4_0G6412

Chromatin organisation > post-translational histone modification > histone lysine methylation > COMPASS histone trimethylation complex > auxiliary component S2Lb (1):
V3.Lp_chr4_0G10138
